MapMan bin: Protein biosynthesis > ribosome biogenesis > small ribosomal subunit (SSU) > SSU proteome > associated component RACK1
Species: Oryza sativa ssp. indica
Database: MapMan bin assignment (PLAZA 5.0)
Identifier: 17.1.3.1.33
Parent bin: Protein biosynthesis > ribosome biogenesis > small ribosomal subunit (SSU) > SSU proteome

Genes assigned to this bin (2):
- OsR498G0101788300.01
- OsR498G0511303600.01
